Biosynthesis of ansamycins in Podospora anserina (strain S / ATCC MYA-4624 / DSM 980 / FGSC 10383)
Subsystem of Path2Models BMID000000141072, a genome-scale metabolic model of Podospora anserina (strain S / ATCC MYA-4624 / DSM 980 / FGSC 10383). It holds 1 reaction and 1 gene.
The model assigns no subsystems; reactions are grouped by the KEGG pathway of their KEGG reaction, so a group may be only a fragment of its pathway. Arrows are two-way because the pipeline did not curate directions.

1. sedoheptulose-7-phosphate:D-glyceraldehyde-3-phosphate glycolaldehydetransferase, EC 2.2.1.-, 2.2.1.1
   sedoheptulose 7-phosphate(2-) + 1-deoxy-1-imino-D-erythrose 4-phosphate ⇌ 3-amino-3-deoxy-D-fructose 6-phosphate + D-ribose 5-phosphate  (intracellular)
   Genes: PODANS_2_2940